Organism: Arsenicibacter rosenii. Proteins placed by automatic annotation (unreviewed entries).

Sub-pathway: D-glyceraldehyde 3-phosphate and beta-D-fructose 6-phosphate from D-ribose 5-phosphate and D-xylulose 5-phosphate (non-oxidative stage)
Step 2 of 3: transaldolase (EC 2.2.1.2). Genes: tal (BLX24_01550, A0A1S2VPW7)
  D-sedoheptulose 7-phosphate + D-glyceraldehyde 3-phosphate = D-erythrose 4-phosphate + beta-D-fructose 6-phosphate [RHEA:17053]

Sub-pathway: D-ribulose 5-phosphate from D-glucose 6-phosphate (oxidative stage)
Step 1 of 3: glucose-6-phosphate dehydrogenase (NADP(+)) (EC 1.1.1.49); glucose-6-phosphate dehydrogenase [NAD(P)(+)] (EC 1.1.1.363). Genes: zwf (BLX24_10460, A0A1S2VKX1)
  D-glucose 6-phosphate + NADP(+) = 6-phospho-D-glucono-1,5-lactone + NADPH + H(+) [RHEA:15841]
Step 2 of 3: 6-phosphogluconolactonase (EC 3.1.1.31). Genes: pgl (BLX24_10455, A0A1S2VNM2)
  6-phospho-D-glucono-1,5-lactone + H2O = 6-phospho-D-gluconate + H(+) [RHEA:12556]

Pathway: pentose phosphate pathway (carbohydrate degradation) in Arsenicibacter rosenii.
